Propanoate degradation in Alishewanella aestuarii B11

Class: Organic acid metabolism. Proteins placed by automatic annotation (unreviewed entries).

Member: aconitate hydratase (EC 4.2.1.3); 2-methylisocitrate dehydratase (EC 4.2.1.99). Genes: AEST_23780 (J1Q0Z5)
  citrate = D-threo-isocitrate [RHEA:10336]
  (2S,3R)-3-hydroxybutane-1,2,3-tricarboxylate = 2-methyl-cis-aconitate + H2O [RHEA:17941]
Member: methylisocitrate lyase (EC 4.1.3.30). Genes: prpB (AEST_16170, J1QIZ5)
  (2S,3R)-3-hydroxybutane-1,2,3-tricarboxylate = pyruvate + succinate [RHEA:16809]
